A KEGG organism pathway
Organism: Ensifer adhaerens OV14 (Prokaryotes > Bacteria > Alphaproteobacteria > Ensifer)
Derived from the reference map by orthology, which does not show that the pathway is active here.

Reactions:
* L-Glutamate => L-Glutamyl 5-phosphate. ATP + L-Glutamate <=> ADP + L-Glutamyl 5-phosphate (R00239, EC 2.7.2.11). Catalysed by glutamate 5-kinase: proB (OV14_0670).
* L-Glutamyl 5-phosphate => L-Glutamate 5-semialdehyde. L-Glutamate 5-semialdehyde + Orthophosphate + NADP+ <=> L-Glutamyl 5-phosphate + NADPH + H+ (R03313, EC 1.2.1.41). Catalysed by glutamate-5-semialdehyde dehydrogenase: proA (OV14_0671).

This pathway is Carbapenem biosynthesis - Ensifer adhaerens OV14.
KEGG pathway ead00332
Class: Metabolism > Biosynthesis of other secondary metabolites

Carbapenems are broad-spectrum beta-lactam antibiotics, which are often considered as the antibiotics of last resort. A naturally occurring carbapenem, thienamycin, was first discovered in Streptomyces cattleya. This diagram shows how a simple carbapenem, carbapenem-3-carboxylate, is synthesized from malonyl-CoA and pyrroline-5-carboxylate. For structurally complex carbapenems, such as thienamycin, olivanic acid, epi-thienamycin and carbapenems of the OA-6129 group, uncertainty remains about the mechanism and timing for the inversion of the C-5 carbapenam bridgehead, the desaturation of the C-2/C-3 bond and the attachment of the C-2 and C-6 side chains.
